Carbohydrate metabolism > mannose metabolism > aldose 6-phosphate reductase
Beta vulgaris subsp. vulgaris, MapMan bin assignment (MapMan store resource 534)

Identifier: 3.6.3
Parent bin: Carbohydrate metabolism > mannose metabolism

Genes assigned to this bin (1):
- bv_011630_sekt
